Organism: Saccharum spontaneum
Source: MapMan bin assignment (PLAZA 5.0)

Activity (30):
Sspon.01G0023160-1A Sspon.01G0023160-1P Sspon.01G0023160-2C Sspon.01G0023160-3D Sspon.01G0049450-1B Sspon.01G0049450-1P Sspon.01G0049450-2D Sspon.01G0054150-1C Sspon.02G0014650-1A Sspon.02G0014650-2B Sspon.02G0014650-3C Sspon.02G0034320-1B Sspon.02G0034320-1P Sspon.02G0034320-2C Sspon.05G0009660-1A Sspon.05G0009660-2B Sspon.05G0031470-1C Sspon.05G0031470-2D Sspon.07G0017540-2B Sspon.07G0017540-3C Sspon.07G0024360-1B Sspon.07G0024360-2C Sspon.07G0024360-3D Sspon.07G0030920-1C Sspon.07G0030920-2D
Sspon.08G0000420-2C Sspon.08G0010280-1A Sspon.08G0010280-1P Sspon.08G0010280-2B Sspon.08G0010280-3D

Activity (6):
Sspon.06G0003990-4D Sspon.06G0003990-2B Sspon.04G0013210-2D Sspon.04G0013210-1A Sspon.06G0003990-1P Sspon.06G0003990-1A

Activity (25):
Sspon.01G0003570-2B, Sspon.01G0046450-1B, Sspon.01G0046450-2C, Sspon.01G0046450-3D, Sspon.02G0032310-1A, Sspon.02G0032310-2C, Sspon.02G0032310-3D, Sspon.02G0042780-1B, Sspon.02G0052260-1C, Sspon.02G0053150-1C, Sspon.03G0010940-1A, Sspon.03G0010940-2D, Sspon.03G0028430-1B, Sspon.03G0029910-1B, Sspon.03G0036730-1B, Sspon.04G0003010-1A, Sspon.04G0003010-2B, Sspon.05G0025450-1B, Sspon.05G0025450-2D, Sspon.06G0016050-1A, Sspon.06G0019990-1B, Sspon.06G0019990-2C, Sspon.07G0005760-2B, Sspon.07G0005760-3D, Sspon.08G0016490-3D

Activity (68):
Sspon.01G0001420-4D, Sspon.01G0008980-1A, Sspon.01G0008980-2B, Sspon.01G0008980-3D, Sspon.01G0009510-1A, Sspon.01G0009510-1P, Sspon.01G0009510-2D, Sspon.01G0009610-1A, Sspon.01G0039020-1B, Sspon.01G0039020-2C, Sspon.01G0039840-1B, Sspon.01G0049490-1B, Sspon.01G0049490-1P, Sspon.01G0049490-2D, Sspon.01G0049490-2P, Sspon.02G0001260-1A, Sspon.02G0001260-2C, Sspon.02G0001260-3D, Sspon.02G0011890-4D, Sspon.02G0012140-1A, Sspon.02G0012140-2C, Sspon.02G0020330-1A, Sspon.02G0020330-2B, Sspon.02G0021860-1A, Sspon.02G0021860-2D,
Sspon.02G0028180-1A, Sspon.02G0028180-2C, Sspon.02G0028180-3D, Sspon.03G0014370-1A, Sspon.03G0014370-2B, Sspon.03G0014370-3C, Sspon.03G0017590-1P, Sspon.03G0017590-1T, Sspon.03G0017590-2C, Sspon.03G0021010-1A, Sspon.03G0021010-2B, Sspon.03G0021010-3C, Sspon.03G0021160-1A, Sspon.03G0021170-1A, Sspon.03G0021170-2B, Sspon.03G0021170-3D, Sspon.03G0023510-1A, Sspon.03G0023510-2D, Sspon.03G0027400-1B, Sspon.03G0027400-2C, Sspon.03G0027410-1B, Sspon.03G0027410-2D, Sspon.03G0035100-1B, Sspon.03G0043080-1C, Sspon.04G0022860-1B,
Sspon.04G0022860-2C, Sspon.05G0002820-2B, Sspon.05G0003620-1A, Sspon.05G0003620-4D, Sspon.05G0024770-1B, Sspon.05G0024770-2D, Sspon.06G0019110-1A, Sspon.07G0012280-1A, Sspon.07G0012280-2B, Sspon.07G0012280-3C, Sspon.07G0015120-1A, Sspon.07G0015120-2B, Sspon.08G0004640-2B, Sspon.08G0004640-3C, Sspon.08G0004640-4D, Sspon.08G0016950-1A, Sspon.08G0016950-2B, Sspon.08G0016950-3D

Activity (4):
Sspon.01G0038740-1B, Sspon.01G0038740-2C, Sspon.07G0034580-1C, Sspon.07G0034580-2D

MapMan bin: Phytohormone action > signalling peptides > CRP (cysteine-rich-peptide) category
Identifier: 11.10.2
Parent bin: Phytohormone action > signalling peptides
Child terms with annotated genes: Phytohormone action > signalling peptides > CRP (cysteine-rich-peptide) category > GASA/GAST-peptide activity (30); Phytohormone action > signalling peptides > CRP (cysteine-rich-peptide) category > STIG1-peptide activity (6); Phytohormone action > signalling peptides > CRP (cysteine-rich-peptide) category > EPF/EPFL-peptide activity (25); Phytohormone action > signalling peptides > CRP (cysteine-rich-peptide) category > RALF/RALFL-peptide activity (68); Phytohormone action > signalling peptides > CRP (cysteine-rich-peptide) category > EC1-peptide activity (4)
